# Thiamine metabolism - Pseudomonas bubulae
KEGG pathway pbub00730
Organism: Pseudomonas bubulae (Prokaryotes > Bacteria > other Gammaproteobacteria > Pseudomonas)
Derived from the reference map by orthology, which does not show that the pathway is active here.
Only part of this genome's gene assignments is listed here.
Class: Metabolism > Metabolism of cofactors and vitamins

Thiamine biosynthesis, prokaryotes, AIR (+ DXP/glycine) => TMP/TPP (module M00895, partly present):
1. Sulfur-carrier protein => Adenylyl-[sulfur-carrier protein]. Reaction R07459.
2. Adenylyl-[sulfur-carrier protein] => Thiocarboxy-[sulfur-carrier protein]. [Enzyme]-S-sulfanylcysteine + Adenylyl-[sulfur-carrier protein] + Reduced acceptor <=> AMP + Thiocarboxy-[sulfur-carrier protein] + [Enzyme]-cysteine + Acceptor (R07461, EC 2.8.1.4). Catalysed by tRNA uracil 4-sulfurtransferase: thiI (V6B39_02610).
3. New starting compound: Glycine => Iminoglycine. Glycine + Oxygen <=> Iminoglycine + Hydrogen peroxide (R07463, EC 1.4.3.19). Catalysed by glycine oxidase: thiO (V6B39_07825).
4. 1-Deoxy-D-xylulose 5-phosphate + Iminoglycine + Thiocarboxy-[sulfur-carrier protein] => 2-[(2R,5Z)-2-Carboxy-4-methylthiazol-5(2H)-ylidene]ethyl phosphate. Reaction R10247.
5. 2-[(2R,5Z)-2-Carboxy-4-methylthiazol-5(2H)-ylidene]ethyl phosphate => 2-(2-Carboxy-4-methylthiazol-5-yl)ethyl phosphate. Reaction R09977.
6. New starting compound: Aminoimidazole ribotide => 4-Amino-2-methyl-5-(phosphooxymethyl)pyrimidine. Aminoimidazole ribotide + S-Adenosyl-L-methionine <=> 4-Amino-2-methyl-5-(phosphooxymethyl)pyrimidine + 5'-Deoxyadenosine + L-Methionine + Formate + CO (R03472, EC 4.1.99.17). Catalysed by phosphomethylpyrimidine synthase: thiC (V6B39_01830).
7. 4-Amino-2-methyl-5-(phosphooxymethyl)pyrimidine => 4-Amino-5-hydroxymethyl-2-methylpyrimidine diphosphate. Reaction R04509.
8. 4-Amino-5-hydroxymethyl-2-methylpyrimidine diphosphate + 2-(2-Carboxy-4-methylthiazol-5-yl)ethyl phosphate => Thiamin monophosphate. 4-Amino-5-hydroxymethyl-2-methylpyrimidine diphosphate + 2-(2-Carboxy-4-methylthiazol-5-yl)ethyl phosphate <=> Thiamin monophosphate + Diphosphate + CO2 (R10712, EC 2.5.1.3). Catalysed by thiamine-phosphate pyrophosphorylase: thiE (V6B39_07155).
9. Thiamin monophosphate => Thiamin diphosphate. ATP + Thiamin monophosphate <=> ADP + Thiamin diphosphate (R00617, EC 2.7.4.16). Catalysed by thiamine-monophosphate kinase: thiL (V6B39_06760).

Further reactions:
* Thiamin monophosphate => Thiamine. Thiamin monophosphate + H2O <=> Thiamine + Orthophosphate (R02135, EC 3.1.3.100). Catalysed by ribosome biogenesis GTPase / thiamine phosphate phosphatase: rsgA (V6B39_01735).
* 4-Amino-5-hydroxymethyl-2-methylpyrimidine diphosphate + 4-Methyl-5-(2-phosphooxyethyl)thiazole => Thiamin monophosphate. 4-Amino-5-hydroxymethyl-2-methylpyrimidine diphosphate + 4-Methyl-5-(2-phosphooxyethyl)thiazole <=> Diphosphate + Thiamin monophosphate (R03223, EC 2.5.1.3). Catalysed by thiamine-phosphate pyrophosphorylase: thiE.
* Thiamin diphosphate => Thiamin monophosphate. Thiamin diphosphate + H2O <=> Thiamin monophosphate + Orthophosphate (R00615, EC 3.6.1.-). Catalysed by ribosome biogenesis GTPase / thiamine phosphate phosphatase: rsgA.
* Thiamin diphosphate => Thiamin triphosphate. Thiamin diphosphate + ADP <=> Thiamin triphosphate + AMP (R11319, EC 2.7.4.3). Catalysed by adenylate kinase: adk (V6B39_22070).
* D-Glyceraldehyde 3-phosphate + Pyruvate => 1-Deoxy-D-xylulose 5-phosphate. Pyruvate + D-Glyceraldehyde 3-phosphate <=> 1-Deoxy-D-xylulose 5-phosphate + CO2 (R05636, EC 2.2.1.7). Catalysed by 1-deoxy-D-xylulose-5-phosphate synthase: dxs (V6B39_06785).
